CTP biosynthesis via de novo pathway in Kineobactrum salinum

Class: Pyrimidine metabolism. Proteins placed by automatic annotation (unreviewed entries).

Sub-pathway: UDP from UMP (UMPK route)
Step 1 of 1: UMP kinase (EC 2.7.4.22). Genes: pyrH (G3T16_16090, A0A6C0U428)
  UMP + ATP = UDP + ADP [RHEA:24400]

Sub-pathway: CTP from UDP
Step 2 of 2: CTP synthase (glutamine hydrolyzing) (EC 6.3.4.2). Genes: pyrG (G3T16_01215, A0A6C0TWN3)
  UTP + L-glutamine + ATP + H2O = CTP + L-glutamate + ADP + phosphate + 2 H(+) [RHEA:26426]
  UTP + NH4(+) + ATP = CTP + ADP + phosphate + 2 H(+) [RHEA:16597]
  L-glutamine + H2O = L-glutamate + NH4(+) [RHEA:15889]
